AGORA2 Clostridium saccharoperbutylacetonicum N1 4 HMT: Vitamin B12 metabolism
Organism: Clostridium saccharoperbutylacetonicum N1 4 HMT
30 reactions and 29 genes.

1. Cobinamide adenyltransferase, EC 2.5.1.17
   ATP + Cobinamide + H+ ⇌ Adenosyl cobinamide + triphosphate(5-)  (cytosol)
   Genes: g.32397.CDS.936
   MetaNetX MNXR81868

2. Adenosyl cobinamide kinase, EC 2.7.1.156
   Adenosyl cobinamide + ATP → Adenosyl cobinamide phosphate + ADP + H+  (cytosol)
   Genes: g.32397.CDS.1827 or g.32397.CDS.4061
   MetaNetX MNXR81559

3. Adenosyl cobinamide phosphate guanyltransferase, EC 2.7.1.156
   Adenosyl cobinamide phosphate + GTP + H+ → Adenosine-GDP-cobinamide + Diphosphate  (cytosol)
   Genes: 931276.5.1424_35.peg
   MetaNetX MNXR356

4. Adenosylcobalamin 5-phosphate synthase, EC 3.1.3.73
   Adenosine-GDP-cobinamide + N1-(alpha-D-ribosyl)-5,6-dimethylbenzimidazole → Adenosylcobalamin + GMP + H+  (cytosol)
   Genes: 931276.5.1425_38.peg
   MetaNetX MNXR81563

5. Adenosyl cobinamide kinase (GTP), EC 2.7.1.156
   Adenosyl cobinamide + GTP → Adenosyl cobinamide phosphate + GDP + H+  (cytosol)
   Genes: g.32397.CDS.1827 or g.32397.CDS.4061
   MetaNetX MNXR85460

6. precorrin-3B C17-methyltransferase, EC 2.1.1.131
   S-Adenosyl-L-methionine + cobalt-precorrin 3 → S-Adenosyl-L-homocysteine + cobalt-precorrin 4  (cytosol)
   Genes: 931276.5.1405_8.peg or 931276.5.3646_7.peg
   MetaNetX MNXR68567

7. S adenosyl L methionine precorrin 1 C methyltransferase
   S-Adenosyl-L-methionine + Precorrin 1 ⇌ S-Adenosyl-L-homocysteine + dihydrosirohydrochlorin  (cytosol)
   Genes: g.32397.CDS.1118
   MetaNetX MNXR6043

8. S adenosyl L methionine uroporphyrinogen III C methyltransferase
   S-Adenosyl-L-methionine + Uroporphyrinogen III ⇌ S-Adenosyl-L-homocysteine + H+ + Precorrin 1  (cytosol)
   Genes: g.32397.CDS.1118
   MetaNetX MNXR5475

9. precorrin-2 C20-methyltransferase, EC 2.1.1.130
   S-Adenosyl-L-methionine + dihydrosirohydrochlorin → S-Adenosyl-L-homocysteine + H+ + Precorrin 3 A  (cytosol)
   Genes: 931276.5.3648.peg
   MetaNetX MNXR4115

10. sirohydrochlorin cobaltochelatase, EC 4.99.1.3
   Co2+ + dihydrosirohydrochlorin → cobalt-precorrin 2 + 3 H+  (cytosol)
   Genes: 931276.4.peg.1939
   MetaNetX MNXR82402

11. sirohydrochlorin dehydrogenase (NAD), EC 1.3.1.76, 2.1.1.107
   dihydrosirohydrochlorin + NAD+ → H+ + NADH + sirohydrochlorin  (cytosol)
   Genes: 931276.5.1451_1.peg or 931276.5.1453_2.peg
   MetaNetX MNXR69898

12. sirohydrochlorin cobaltochelatase, irreversible, EC 4.99.1.3
   Co2+ + sirohydrochlorin → cobalt-precorrin 2 + H+  (cytosol)
   Genes: 931276.5.3655_3.peg
   MetaNetX MNXR85382

13. sirohydrochlorin ferrochelatase, EC 2.1.1.107, 1.3.1.76, 4.99.1.4
   Fe2+ + sirohydrochlorin → 3 H+ + Siroheme  (cytosol)
   Genes: g.32397.CDS.1332
   MetaNetX MNXR69900

14. Precorrin-5 C1-methyltransferase, step 2
   S-Adenosyl-L-methionine + Cobalt-precorrin-5b → S-Adenosyl-L-homocysteine + cobalt-precorrin 6  (cytosol)
   Genes: 931276.5.3651_14.peg
   MetaNetX MNXR71638

15. precorrin-6A reductase, EC 1.3.1.54
   cobalt-precorrin 6 + H+ + NADPH → cobalt-dihydro-precorrin 6 + NADP+  (cytosol)
   Genes: 931276.5.1406_16.peg
   MetaNetX MNXR82030

16. precorrin-6Y C5,15-methyltransferase (decarboxylating), EC 2.1.1.132
   2 S-Adenosyl-L-methionine + cobalt-dihydro-precorrin 6 → 2 S-Adenosyl-L-homocysteine + CO2 + cobalt-precorrin 8 + H+  (cytosol)
   Genes: 931276.5.3650_22.peg
   MetaNetX MNXR71639

17. precorrin-8X methylmutase, EC 5.4.1.2
   cobalt-precorrin 8 ⇌ Cobyrinate  (cytosol)
   Genes: 931276.5.3652_25.peg
   MetaNetX MNXR82041

18. Cob(II)yrinate a,c-diamide synthase (glutamine-hydrolysing), EC 6.3.1.-
   2 ATP + Cobyrinate + 2 L-glutamine + H2O → 2 ADP + Cob(II)yrinate a,c diamide + 2 L-glutamate + H+ + Diphosphate  (cytosol)
   Genes: 931276.5.3653_28.peg
   MetaNetX MNXR82083

19. cob(II)yrinic acid a,c-diamide reductase, EC 1.16.8.1
   2 Cob(II)yrinate a,c diamide + NADH → 2 Cob(I)yrinate a,c diamide + H+ + NAD+  (cytosol)
   Genes: 931276.4.peg.4182 or 931276.4.peg.4183
   MetaNetX MNXR71302

20. cob(I)yrinic acid a,c-diamide adenosyltransferase, EC 2.5.1.17
   ATP + Cob(I)yrinate a,c diamide + H+ → Adenosyl cobyrinate diamide + triphosphate(5-)  (cytosol)
   Genes: 931276.5.1423_29.peg
   MetaNetX MNXR82082

21. adenosylcobyric acid synthase (glutamine-hydrolysing), EC 6.3.5.10
   Adenosyl cobyrinate diamide + 4 ATP + 4 L-glutamine + 4 H2O → adenosyl-cobyric acid + 4 ADP + 4 L-glutamate + 4 H+ + 4 phosphate  (cytosol)
   Genes: 931276.5.1431.peg
   MetaNetX MNXR81554

22. adenosylcobinamide-phosphate synthase, EC 6.3.1.10
   adenosyl-cobyric acid + D-1-Aminopropan-2-ol O-phosphate + ATP → Adenosyl cobinamide phosphate + ADP + H+ + phosphate  (cytosol)
   Genes: 931276.5.1428_33.peg
   MetaNetX MNXR469

23. precorrin-3B C17-methyltransferase, EC 2.1.1.131
   S-Adenosyl-L-methionine + Precorrin 3B → S-Adenosyl-L-homocysteine + 3 H+ + Precorrin 4  (cytosol)
   Genes: 931276.5.1405_8.peg or 931276.5.3646_7.peg
   MetaNetX MNXR4114

24. precorrin-4 C11-methyltransferase, EC 2.1.1.133
   S-Adenosyl-L-methionine + Precorrin 4 → S-Adenosyl-L-homocysteine + H+ + Precorrin 5  (cytosol)
   Genes: 931276.5.3647.peg
   MetaNetX MNXR4113

25. precorrin-6A reductase, EC 1.3.1.54
   H+ + NADPH + Precorrin 6A → NADP+ + Precorrin 6B  (cytosol)
   Genes: 931276.5.1406_16.peg
   MetaNetX MNXR83575

26. precorrin-6Y C5,15-methyltransferase (decarboxylating), EC 2.1.1.132
   2 S-Adenosyl-L-methionine + Precorrin 6B → 2 S-Adenosyl-L-homocysteine + CO2 + 2 H+ + Precorrin 8  (cytosol)
   Genes: 931276.5.3649_18.peg
   MetaNetX MNXR82040

27. precorrin-8X methylmutase, EC 5.4.1.2
   H+ + Precorrin 8 → Hydrogenobyrinate  (cytosol)
   Genes: 931276.5.3652_25.peg
   MetaNetX MNXR83577

28. Hydrogenobyrinate  <=> Hydrogenobyrinate a,c diamide, EC 6.3.5.9, 6.3.5.11
   2 ATP + 2 L-glutamine + H2O + Hydrogenobyrinate → 2 ADP + 2 L-glutamate + H+ + Hydrogenobyrinate a,c diamide + Diphosphate  (cytosol)
   Genes: 931276.5.3653_28.peg
   MetaNetX MNXR69835

29. alpha-ribazole 5-phosphate phosphatase, EC 3.1.3.-
   N1-(5-Phospho-alpha-D-ribosyl)-5,6-dimethylbenzimidazole + H2O → phosphate + N1-(alpha-D-ribosyl)-5,6-dimethylbenzimidazole  (cytosol)
   Genes: g.32397.CDS.745 or g.32397.CDS.1551
   MetaNetX MNXR4671

30. threonine-phosphate decarboxylase, EC 4.1.1.81
   H+ + L-Threonine O-3-phosphate → D-1-Aminopropan-2-ol O-phosphate + CO2  (cytosol)
   Genes: 931276.5.1429.peg
   MetaNetX MNXR5061